Pyridoxine 5'-phosphate biosynthesis in Mycolicibacterium brumae

Class: Cofactor biosynthesis. Proteins placed by automatic annotation (unreviewed entries).

Sub-pathway: pyridoxine 5'-phosphate from D-erythrose 4-phosphate
Step 3 of 5: phosphoserine transaminase (EC 2.6.1.52). Genes: serC (CQY22_004760, A0A2G5PF80)
  4-(phosphooxy)-L-threonine + 2-oxoglutarate = (R)-3-hydroxy-2-oxo-4-phosphooxybutanoate + L-glutamate [RHEA:16573]
  O-phospho-L-serine + 2-oxoglutarate = 3-phosphooxypyruvate + L-glutamate [RHEA:14329]
